Organism: Setaria italica
Source: MapMan bin assignment (PLAZA 5.0)

Genes assigned to this bin (1):
- Seita.5G345900

MapMan bin: Protein biosynthesis > organelle machinery > mitochondrial ribosome > mitochondrial ribosome-associated proteins > regulatory protein (PPR336)
Identifier: 17.7.1.3.2
Parent bin: Protein biosynthesis > organelle machinery > mitochondrial ribosome > mitochondrial ribosome-associated proteins
